MapMan bin: Coenzyme metabolism > chlorophyll metabolism > chlorophyll biosynthesis > magnesium-chelatase complex > component CHLH
Species: Triticum aestivum
Database: MapMan bin assignment (PLAZA 5.0)
Identifier: 7.13.1.1.2
Parent bin: Coenzyme metabolism > chlorophyll metabolism > chlorophyll biosynthesis > magnesium-chelatase complex

Genes assigned to this bin (3):
- LOC123043911 (magnesium-chelatase subunit ChlH, chloroplastic)
- LOC123051777 (magnesium-chelatase subunit ChlH, chloroplastic)
- LOC123187682 (magnesium-chelatase subunit ChlH, chloroplastic)
